Organism: Solanum lycopersicum
Source: MapMan bin assignment (PLAZA 5.0)

Handover factor (1):
- LOC104649487 (ankyrin repeat family protein)

Stromal sorting factor (2):
- LOC101251012 (nucleoid-associated protein At4g30620, chloroplastic)
- LOC101266487 (nucleoid-associated protein At4g30620, chloroplastic-like)

SRP43-SRP54 transit complex (2):
- LOC101251215 (signal recognition particle 54 kDa protein, chloroplastic)
- LOC101263960 (signal recognition particle 43 kDa protein, chloroplastic)

Receptor (1):
LOC101257600

Insertase (2):
LOC101252687 LOC101257139

MapMan bin: Protein translocation > chloroplast > thylakoid membrane SRP insertion system
Identifier: 23.1.7
Parent bin: Protein translocation > chloroplast
Child terms with annotated genes: Protein translocation > chloroplast > thylakoid membrane SRP insertion system > TIC-to-SRP handover factor (LTD) (1); Protein translocation > chloroplast > thylakoid membrane SRP insertion system > stromal sorting factor (STIC2) (2); Protein translocation > chloroplast > thylakoid membrane SRP insertion system > SRP43-SRP54 transit complex (2); Protein translocation > chloroplast > thylakoid membrane SRP insertion system > SRP receptor protein (cpFtsY) (1); Protein translocation > chloroplast > thylakoid membrane SRP insertion system > membrane insertase (ALB3/ALB4) (2)
